L-alanine degradation via transaminase pathway in Monilinia fructicola

Class: Amino-acid degradation. Proteins placed by automatic annotation (unreviewed entries).

Other members. Genes: EYC84_009374 (A0A5M9JCX8)
